Predicted complex CPA2-GAS6-TIMP3
Organism: Homo sapiens
Complex Portal accession: CPX-19981

Components:
1. TIMP3 (Metalloproteinase inhibitor 3, UniProt P35625)
2. CPA2 (Carboxypeptidase A2, UniProt P48052)
3. GAS6 (Growth arrest-specific protein 6, UniProt Q14393)

hu.MAP: huMAP3_05989.1
Evidence: machine learning method evidence used in automatic assertion (ECO:0008004)